One subsystem of EMBL GEMs Jeotgalibacillus malaysiensis D5, a genome-scale metabolic model of Jeotgalibacillus malaysiensis D5: 4 reactions and 6 genes.
The model file names no subsystems; reactions are grouped by the subsystem or pathway that their identifiers have in BiGG, VMH, KEGG or MetaCyc, so a group may be only a fragment of its pathway.

reaction | equation | compartment | EC | gene rule | PMID
2-oxoglutarate synthase (rev) | 2-Oxoglutarate + CoA + H+ + Oxidized ferredoxin -> CO2 + Succinyl-CoA + Reduced ferredoxin | cytosol | 1.2.7.3 | WP_039809022.1 and WP_039809024.1 | -
Pyruvate carboxylase | ATP + Bicarbonate + Pyruvate -> ADP + H+ + Oxaloacetate + Phosphate | cytosol | 6.4.1.1 | WP_039808656.1 or WP_039808718.1 | -
Pyruvate dehydrogenase (dihydrolipoamide dehydrogenase) reversible | NAD+ + Dihydrolipoamide -> H+ + NADH + Lipoamide | cytosol | 1.8.1.4 | WP_039808616.1 or WP_052268644.1 | -
Oxoglutarate dehydrogenase (lipoamide) | 2-Oxoglutarate + H+ + Lipoamide <-> CO2 + S Succinyldihydrolipoamide | cytosol | 1.2.4.2 | - | -

Genes: WP_039809022.1, WP_039809024.1, WP_039808656.1, WP_039808718.1, WP_039808616.1, WP_052268644.1

Subsystem: TCA cycle